# Cell division > DNA replication > elongation > DNA polymerase alpha complex > primase component POLA4

Organism: Marchantia polymorpha
Source: MapMan bin assignment (MapMan store resource 538)

Genes assigned to this bin (1):
- mapoly0061s0010

Identifier: 13.1.3.1.4
Parent bin: Cell division > DNA replication > elongation > DNA polymerase alpha complex
